# Histidine metabolism - Alkalibacterium sp. f15
KEGG pathway alkf00340
Organism: Alkalibacterium sp. f15 (Prokaryotes > Bacteria > Bacilli > Alkalibacterium)
Projected from a reference pathway through KEGG orthologs, so not all of it need apply to this organism.
Only part of this genome's gene assignments is listed here.
Class: Metabolism > Amino acid metabolism

Histidine biosynthesis, PRPP => histidine (module M00026, complete in this genome):
Step 1: 5-Phospho-alpha-D-ribose 1-diphosphate <=> 1-(5-Phospho-D-ribosyl)-ATP. 1-(5-Phospho-D-ribosyl)-ATP + Diphosphate <=> ATP + 5-Phospho-alpha-D-ribose 1-diphosphate (R01071, EC 2.4.2.17). Catalysed by ATP phosphoribosyltransferase: hisG (ACO1PF_02460).
Step 2: 1-(5-Phospho-D-ribosyl)-ATP => Phosphoribosyl-AMP. 1-(5-Phospho-D-ribosyl)-ATP + H2O <=> Phosphoribosyl-AMP + Diphosphate (R04035, EC 3.6.1.31). Catalysed by phosphoribosyl-AMP cyclohydrolase / phosphoribosyl-ATP pyrophosphohydrolase: hisIE (ACO1PF_02495).
Step 3: Phosphoribosyl-AMP => 5-(5-Phospho-D-ribosylaminoformimino)-1-(5-phosphoribosyl)-imidazole-4-carboxamide. Phosphoribosyl-AMP + H2O <=> 5-(5-Phospho-D-ribosylaminoformimino)-1-(5-phosphoribosyl)-imidazole-4-carboxamide (R04037, EC 3.5.4.19). Catalysed by phosphoribosyl-AMP cyclohydrolase / phosphoribosyl-ATP pyrophosphohydrolase: hisIE.
Step 4: 5-(5-Phospho-D-ribosylaminoformimino)-1-(5-phosphoribosyl)-imidazole-4-carboxamide => N-(5'-Phospho-D-1'-ribulosylformimino)-5-amino-1-(5''-phospho-D-ribosyl)-4-imidazolecarboxamide. Reaction R04640.
Step 5: N-(5'-Phospho-D-1'-ribulosylformimino)-5-amino-1-(5''-phospho-D-ribosyl)-4-imidazolecarboxamide => D-erythro-1-(Imidazol-4-yl)glycerol 3-phosphate. N-(5'-Phospho-D-1'-ribulosylformimino)-5-amino-1-(5''-phospho-D-ribosyl)-4-imidazolecarboxamide + L-Glutamine <=> D-erythro-1-(Imidazol-4-yl)glycerol 3-phosphate + 1-(5'-Phosphoribosyl)-5-amino-4-imidazolecarboxamide + L-Glutamate (R04558, EC 4.3.2.10). Catalysed by imidazole glycerol-phosphate synthase subunit HisF: hisF (ACO1PF_02490); imidazole glycerol-phosphate synthase subunit HisH: hisH (ACO1PF_02480).
Step 6: D-erythro-1-(Imidazol-4-yl)glycerol 3-phosphate => 3-(Imidazol-4-yl)-2-oxopropyl phosphate. Reaction R03457.
Step 7: 3-(Imidazol-4-yl)-2-oxopropyl phosphate <=> L-Histidinol phosphate. Reaction R03243.
Step 8: L-Histidinol phosphate => L-Histidinol. L-Histidinol phosphate + H2O <=> L-Histidinol + Orthophosphate (R03013, EC 3.1.3.15). Catalysed by histidinol-phosphatase (PHP family): hisJ (ACO1PF_02450).
Step 9: L-Histidinol => L-Histidinal. L-Histidinol + NAD+ <=> L-Histidinal + NADH + H+ (R03012, EC 1.1.1.23). Catalysed by histidinol dehydrogenase: hisD (ACO1PF_02465).
Step 10: L-Histidinal => L-Histidine. L-Histidinal + H2O + NAD+ <=> L-Histidine + NADH + H+ (R01163, EC 1.1.1.23). Catalysed by histidinol dehydrogenase: hisD.

Modules complete in this genome:
  Histidine biosynthesis, PRPP => histidine (M00026)
